Cnpy4
Organism: Mus musculus (translated from human by orthology)
Evidence: text mining, prediction, high-throughput screens or automatic expansion of pathway diagrams; not curated as such by hand
Identifier: Q8BQ47
Protein name: Protein canopy homolog 4

Text-mined or predicted regulation:
- Transcription factors without a cited paper, each regulates transcription of Cnpy4: Cebpa, Egr1, Ets1, Hnf4a, Mitf, Stat1, Tfap2c, Znf263 [PAZAR, DoRothEA confidence D]; Klf5, Six5 [ReMap, DoRothEA confidence D]